Fatty acid degradation - Roseinatronobacter bogoriensis subsp. barguzinensis
KEGG pathway rbg00071
Organism: Roseinatronobacter bogoriensis subsp. barguzinensis (Prokaryotes > Bacteria > Alphaproteobacteria > Roseinatronobacter)
Projected from a reference pathway through KEGG orthologs, so not all of it need apply to this organism.
Class: Metabolism > Lipid metabolism

## beta-Oxidation (module M00087, partly present)
1) Palmitoyl-CoA => trans-Hexadec-2-enoyl-CoA. Palmitoyl-CoA + FAD <=> trans-Hexadec-2-enoyl-CoA + FADH2 (R01279, EC 1.3.99.-). Catalysed by acyl-CoA dehydrogenase: fadE (BG454_08620).
2) trans-Hexadec-2-enoyl-CoA <=> (S)-3-Hydroxyhexadecanoyl-CoA. (S)-3-Hydroxyhexadecanoyl-CoA <=> trans-Hexadec-2-enoyl-CoA + H2O (R04738, EC 4.2.1.17). Catalysed by 3-hydroxyacyl-CoA dehydrogenase / enoyl-CoA hydratase / 3-hydroxybutyryl-CoA epimerase: BG454_08610, BG454_14565.
3) (S)-3-Hydroxyhexadecanoyl-CoA <=> 3-Oxopalmitoyl-CoA. (S)-3-Hydroxyhexadecanoyl-CoA + NAD+ <=> 3-Oxopalmitoyl-CoA + NADH + H+ (R04737, EC 1.1.1.35). Catalysed by 3-hydroxyacyl-CoA dehydrogenase / enoyl-CoA hydratase / 3-hydroxybutyryl-CoA epimerase: BG454_08610, BG454_14565; 3-hydroxyacyl-CoA dehydrogenase: BG454_02850.
4) 3-Oxopalmitoyl-CoA <=> Tetradecanoyl-CoA + Acetyl-CoA. Reaction R03991. No gene is listed for this step.
5) Tetradecanoyl-CoA => trans-Tetradec-2-enoyl-CoA. Tetradecanoyl-CoA + FAD <=> trans-Tetradec-2-enoyl-CoA + FADH2 (R03990, EC 1.3.99.-). Catalysed by acyl-CoA dehydrogenase: fadE.
6) trans-Tetradec-2-enoyl-CoA <=> (S)-3-Hydroxytetradecanoyl-CoA. (S)-3-Hydroxytetradecanoyl-CoA <=> trans-Tetradec-2-enoyl-CoA + H2O (R04740, EC 4.2.1.17). Catalysed by 3-hydroxyacyl-CoA dehydrogenase / enoyl-CoA hydratase / 3-hydroxybutyryl-CoA epimerase: BG454_08610, BG454_14565.
7) (S)-3-Hydroxytetradecanoyl-CoA <=> 3-Oxotetradecanoyl-CoA. (S)-3-Hydroxytetradecanoyl-CoA + NAD+ <=> 3-Oxotetradecanoyl-CoA + NADH (R04739, EC 1.1.1.35). Catalysed by 3-hydroxyacyl-CoA dehydrogenase / enoyl-CoA hydratase / 3-hydroxybutyryl-CoA epimerase: BG454_08610, BG454_14565; 3-hydroxyacyl-CoA dehydrogenase: BG454_02850.
8) 3-Oxotetradecanoyl-CoA <=> Lauroyl-CoA + Acetyl-CoA. Reaction R03858. No gene is listed for this step.
9) Lauroyl-CoA => 2-trans-Dodecenoyl-CoA. Lauroyl-CoA + FAD <=> 2-trans-Dodecenoyl-CoA + FADH2 (R03857, EC 1.3.99.-). Catalysed by acyl-CoA dehydrogenase: fadE.
10) 2-trans-Dodecenoyl-CoA <=> (S)-3-Hydroxydodecanoyl-CoA. (S)-3-Hydroxydodecanoyl-CoA <=> 2-trans-Dodecenoyl-CoA + H2O (R04170, EC 4.2.1.17). Catalysed by 3-hydroxyacyl-CoA dehydrogenase / enoyl-CoA hydratase / 3-hydroxybutyryl-CoA epimerase: BG454_08610, BG454_14565.
11) (S)-3-Hydroxydodecanoyl-CoA <=> 3-Oxododecanoyl-CoA. (S)-3-Hydroxydodecanoyl-CoA + NAD+ <=> 3-Oxododecanoyl-CoA + NADH + H+ (R04741, EC 1.1.1.35). Catalysed by 3-hydroxyacyl-CoA dehydrogenase / enoyl-CoA hydratase / 3-hydroxybutyryl-CoA epimerase: BG454_08610, BG454_14565; 3-hydroxyacyl-CoA dehydrogenase: BG454_02850.
12) 3-Oxododecanoyl-CoA <=> Decanoyl-CoA + Acetyl-CoA. Reaction R04742. No gene is listed for this step.
13) Decanoyl-CoA => trans-Dec-2-enoyl-CoA. Decanoyl-CoA + FAD <=> trans-Dec-2-enoyl-CoA + FADH2 (R04754, EC 1.3.99.-). Catalysed by acyl-CoA dehydrogenase: fadE.
14) trans-Dec-2-enoyl-CoA <=> (S)-Hydroxydecanoyl-CoA. (S)-Hydroxydecanoyl-CoA <=> trans-Dec-2-enoyl-CoA + H2O (R04744, EC 4.2.1.17). Catalysed by 3-hydroxyacyl-CoA dehydrogenase / enoyl-CoA hydratase / 3-hydroxybutyryl-CoA epimerase: BG454_08610, BG454_14565.
15) (S)-Hydroxydecanoyl-CoA <=> 3-Oxodecanoyl-CoA. (S)-Hydroxydecanoyl-CoA + NAD+ <=> 3-Oxodecanoyl-CoA + NADH + H+ (R04743, EC 1.1.1.35). Catalysed by 3-hydroxyacyl-CoA dehydrogenase: BG454_02850.
16) 3-Oxodecanoyl-CoA <=> Octanoyl-CoA + Acetyl-CoA. Reaction R03778. No gene is listed for this step.
17) Octanoyl-CoA => trans-Oct-2-enoyl-CoA. Octanoyl-CoA + FAD <=> trans-Oct-2-enoyl-CoA + FADH2 (R03777, EC 1.3.99.-). Catalysed by acyl-CoA dehydrogenase: fadE.
18) trans-Oct-2-enoyl-CoA <=> (S)-3-Hydroxyoctanoyl-CoA. (S)-3-Hydroxyoctanoyl-CoA <=> trans-Oct-2-enoyl-CoA + H2O (R04746, EC 4.2.1.17). Catalysed by 3-hydroxyacyl-CoA dehydrogenase / enoyl-CoA hydratase / 3-hydroxybutyryl-CoA epimerase: BG454_08610, BG454_14565.
19) (S)-3-Hydroxyoctanoyl-CoA <=> 3-Oxooctanoyl-CoA. (S)-3-Hydroxyoctanoyl-CoA + NAD+ <=> 3-Oxooctanoyl-CoA + NADH + H+ (R04745, EC 1.1.1.35). Catalysed by 3-hydroxyacyl-CoA dehydrogenase / enoyl-CoA hydratase / 3-hydroxybutyryl-CoA epimerase: BG454_08610, BG454_14565; 3-hydroxyacyl-CoA dehydrogenase: BG454_02850.
20) 3-Oxooctanoyl-CoA <=> Hexanoyl-CoA + Acetyl-CoA. Reaction R04747. No gene is listed for this step.
21) Hexanoyl-CoA => trans-Hex-2-enoyl-CoA. Hexanoyl-CoA + FAD <=> trans-Hex-2-enoyl-CoA + FADH2 (R04751, EC 1.3.99.-). Catalysed by acyl-CoA dehydrogenase: fadE.
22) trans-Hex-2-enoyl-CoA <=> (S)-Hydroxyhexanoyl-CoA. (S)-Hydroxyhexanoyl-CoA <=> trans-Hex-2-enoyl-CoA + H2O (R04749, EC 4.2.1.17). Catalysed by 3-hydroxyacyl-CoA dehydrogenase / enoyl-CoA hydratase / 3-hydroxybutyryl-CoA epimerase: BG454_08610, BG454_14565.
23) (S)-Hydroxyhexanoyl-CoA <=> 3-Oxohexanoyl-CoA. (S)-Hydroxyhexanoyl-CoA + NAD+ <=> 3-Oxohexanoyl-CoA + NADH + H+ (R04748, EC 1.1.1.35). Catalysed by 3-hydroxyacyl-CoA dehydrogenase / enoyl-CoA hydratase / 3-hydroxybutyryl-CoA epimerase: BG454_08610, BG454_14565; 3-hydroxyacyl-CoA dehydrogenase: BG454_02850.
24) 3-Oxohexanoyl-CoA <=> Butanoyl-CoA + Acetyl-CoA. Acetyl-CoA + Butanoyl-CoA <=> CoA + 3-Oxohexanoyl-CoA (R01177, EC 2.3.1.9). Catalysed by acetyl-CoA C-acetyltransferase: BG454_16030, BG454_16335, BG454_08615, BG454_17670, BG454_14570, BG454_11175.
25) Butanoyl-CoA => Crotonoyl-CoA. Butanoyl-CoA + FAD <=> FADH2 + Crotonoyl-CoA (R01175, EC 1.3.99.-). Catalysed by acyl-CoA dehydrogenase: fadE.
26) Crotonoyl-CoA <=> (S)-3-Hydroxybutanoyl-CoA. (S)-3-Hydroxybutanoyl-CoA <=> Crotonoyl-CoA + H2O (R03026, EC 4.2.1.17). Catalysed by 3-hydroxyacyl-CoA dehydrogenase / enoyl-CoA hydratase / 3-hydroxybutyryl-CoA epimerase: BG454_08610, BG454_14565.
27) (S)-3-Hydroxybutanoyl-CoA <=> Acetoacetyl-CoA. (S)-3-Hydroxybutanoyl-CoA + NAD+ <=> Acetoacetyl-CoA + NADH + H+ (R01975, EC 1.1.1.35). Catalysed by 3-hydroxyacyl-CoA dehydrogenase / enoyl-CoA hydratase / 3-hydroxybutyryl-CoA epimerase: BG454_08610, BG454_14565; 3-hydroxyacyl-CoA dehydrogenase: BG454_02850.
28) Acetoacetyl-CoA <=> Acetyl-CoA. 2 Acetyl-CoA <=> CoA + Acetoacetyl-CoA (R00238, EC 2.3.1.9). Catalysed by acetyl-CoA C-acetyltransferase: BG454_16030, BG454_16335, BG454_08615, BG454_17670, BG454_14570, BG454_11175.

## Further reactions
- Hexadecanoic acid <=> Palmitoyl-CoA. ATP + Hexadecanoic acid + CoA <=> AMP + Palmitoyl-CoA + Diphosphate (R01280, EC 6.2.1.3). Catalysed by long-chain-fatty-acid---CoA ligase: BG454_05105, BG454_10585.
- (S)-3-Hydroxybutanoyl-CoA <=> (R)-3-Hydroxybutanoyl-CoA (R03276, EC 5.1.2.3). Catalysed by 3-hydroxyacyl-CoA dehydrogenase / enoyl-CoA hydratase / 3-hydroxybutyryl-CoA epimerase: BG454_08610, BG454_14565.
- Glutaryl-CoA => Crotonoyl-CoA. Glutaryl-CoA + FAD <=> FADH2 + Crotonoyl-CoA + CO2 (R02487, EC 1.3.8.6). Catalysed by glutaryl-CoA dehydrogenase: BG454_11765.
- Primary alcohol <=> Aldehyde. Primary alcohol + NAD+ <=> Aldehyde + NADH + H+ (R00623, EC 1.1.1.1). Catalysed by S-(hydroxymethyl)glutathione dehydrogenase / alcohol dehydrogenase: BG454_14475.
- Aldehyde <=> Fatty acid. Aldehyde + NAD+ + H2O <=> Fatty acid + NADH + H+ (R00631, EC 1.2.1.3). Catalysed by aldehyde dehydrogenase (NAD+): BG454_03895, BG454_09750, BG454_18380, BG454_07550.
- Fatty acid => omega-Hydroxy fatty acid. Fatty acid + Oxygen + 2 Reduced rubredoxin + 2 H+ <=> omega-Hydroxy fatty acid + 2 Oxidized rubredoxin + H2O (R01347, EC 1.14.15.3). Catalysed by alkane 1-monooxygenase: BG454_08540, BG454_14335.
- Oxidized rubredoxin => Reduced rubredoxin. 2 Reduced rubredoxin + NAD+ + H+ <=> 2 Oxidized rubredoxin + NADH (R02000, EC 1.18.1.3). Catalysed by 3-phenylpropionate/trans-cinnamate dioxygenase ferredoxin reductase component: BG454_06125.
- Reduced rubredoxin + Alkane => Primary alcohol + Oxidized rubredoxin. Alkane + 2 Reduced rubredoxin + Oxygen + 2 H+ <=> 2 Oxidized rubredoxin + Primary alcohol + H2O (R02281, EC 1.14.15.3). Catalysed by alkane 1-monooxygenase: BG454_08540, BG454_14335.

## Modules complete in this genome
- beta-Oxidation, acyl-CoA synthesis (M00086)
